L-tyrosine biosynthesis in Kibdelosporangium aridum

Class: Amino-acid biosynthesis. Proteins placed by automatic annotation (unreviewed entries).

Sub-pathway: (4-hydroxyphenyl)pyruvate from prephenate (NAD(+) route)
Step 1 of 1: prephenate dehydrogenase (EC 1.3.1.12). Genes: SAMN05661093_08944 (A0A1W2FU68)
  prephenate + NAD(+) = 3-(4-hydroxyphenyl)pyruvate + CO2 + NADH [RHEA:13869]
